4 hydroxyphenylacetate catabolism in Scytonema tolypothrichoides VB 61278
Subsystem of EMBL GEMs Scytonema tolypothrichoides VB 61278, a genome-scale metabolic model of Scytonema tolypothrichoides VB 61278. It holds 5 reactions and 3 genes.
The model file names no subsystems; reactions are grouped by the subsystem or pathway that their identifiers have in BiGG, VMH, KEGG or MetaCyc, so a group may be only a fragment of its pathway.

reaction | equation | compartment | EC | gene rule | PMID
HPA3MO: 4 hydroxyphenylacetate 3 monooxygenase nadh | H+ + NADH + O2 + 4-Hydroxyphenylacetate -> H2O + NAD+ + 3-4-Dihydroxyphenylacetate | cytosol | 1.14.14.9 | WP_083554041.1 | -
DHPDO: 3 4 dihydroxyphenylacetate 2 3 dioxygenase | O2 + 3-4-Dihydroxyphenylacetate -> H+ + 2-Hydroxy-5-carboxymethylmuconate-Semialdehyde | cytosol | 1.13.11.15 | WP_048866497.1 | -
CMCMSAD: 4 carboxy 2 hydroxymuconate 6 semialdehyde dehydrogenase | H2O + NAD+ + 2-Hydroxy-5-carboxymethylmuconate-Semialdehyde -> 2 H+ + NADH + 5-Carboxymethyl-2-hydroxymuconate | cytosol | 1.2.1.60 | - | -
CMHMI: 5 carboxymethyl 2 hydroxymuconate delta isomerase | 5-Carboxymethyl-2-hydroxymuconate -> 5-Carboxy-2-oxohept-3-enedioate | cytosol | 5.3.3.10 | - | -
OPTCCL: 5 carboxy 2 oxohept 3 enedioate decarboxylation | H+ + 5-Carboxy-2-oxohept-3-enedioate -> CO2 + 2-Hydroxyhepta-2-4-dienedioate | cytosol | - | WP_048869358.1 | -